Pathway: Polycomb repressive complex - Bombus vosnesenskii (yellow-faced bumblebee)
KEGG pathway bvk03083
Organism: Bombus vosnesenskii (yellow-faced bumblebee) (Eukaryotes > Animals > Insects > Hymenoptera)
Projected from a reference pathway through KEGG orthologs, so not all of it need apply to this organism.
Class: Genetic Information Processing > Chromosome

Genes
- E(z) (117238218): histone-lysine N-methyltransferase E(z) isoform X1 [K11430; EC 2.1.1.356]
- 117237880: polycomb protein EED-like [K11462]
- Su(z)12 (117237123): polycomb protein suz12-B [K11463]
- Caf1-55 (117235627): probable histone-binding protein Caf1 [K10752]
- Pcl (117236346): polycomb protein Pcl [K11485]
- jing (117236755): dentin sialophosphoprotein [K17452]
- Jarid2 (117233265): protein Jumonji [K11478]
- calypso (117242224): ubiquitin carboxyl-terminal hydrolase calypso isoform X1 [K08588; EC 3.4.19.12]
- Asx (117241898): polycomb protein Asx isoform X1 [K11471]
- sxc (117236191): UDP-N-acetylglucosamine--peptide N-acetylglucosaminyltransferase 110 kDa subunit isoform X1 [K09667; EC 2.4.1.255]
- Hcf (117234848): host cell factor [K14966]
- 117241913: transcriptional repressor protein YY1-like isoform X1 [K09201]
- 117232441: protein split ends-like isoform X1 [K23219]
- FoxK (117243435): forkhead box protein K1 isoform X1 [K09404]
- Sce (117243364): E3 ubiquitin-protein ligase RING1 [K10695; EC 2.3.2.27]
- 117231759: polycomb group protein Psc-like [K11459]
- 117239638: polycomb group protein Pc-like [K11455]
- 117241364: putative mediator of RNA polymerase II transcription subunit 12 isoform X1 [K11456]
- Scm (117236437): polycomb protein Scm isoform X1 [K11461]
- 117233015: polycomb protein Sfmbt-like isoform X1 [K26269]
- aurB (117231468): aurora kinase B [K11479; EC 2.7.11.1]
- eff (117233838): ubiquitin-conjugating enzyme E2-17 kDa [K06689; EC 2.3.2.23]
- Usp16-45 (117237522): ubiquitin carboxyl-terminal hydrolase 16 isoform X1 [K11844; EC 3.4.19.12]
- 117234580: uncharacterized abhydrolase domain-containing protein DDB_G0269086-like [K11469]
- RYBP (117241850): YY1-associated factor 2 [K11468]
- 117236965: jmjC domain-containing histone demethylation protein 1-like [K10276; EC 1.14.11.27]
- SkpA (117236933): S-phase kinase-associated protein 1 [K03094]
- Usp7 (117231294): ubiquitin carboxyl-terminal hydrolase 7 isoform X1 [K11838; EC 3.4.19.12]
- l(3)73Ah (117230761): polycomb group RING finger protein 3 [K11488]
- CkIIbeta (117241760): casein kinase II subunit beta isoform X1 [K03115]
- wap (117230588): DDB1- and CUL4-associated factor 7 [K11805]
- 117243099: testis-expressed protein 10 isoform X1 [K14827]
- 117236936: histone acetyltransferase p300 isoform X1 [K04498; EC 2.3.1.48]
- Dp (117236246): transcription factor Dp-1 [K04683]
- Max (117236503): protein max-like [K04453]
- 117236516: protein max-like isoform X1 [K04453]
- l(3)mbt (117231324): lethal(3)malignant brain tumor-like protein 3 isoform X1 [K24387]
- wds (117235617): protein will die slowly [K14963]
- HDAC1 (117238190): histone deacetylase HDAC1 [K06067; EC 3.5.1.98]
